Pathway: Arginine and proline metabolism - Microbacterium betulae
KEGG pathway mbet00330
Organism: Microbacterium betulae (Prokaryotes > Bacteria > Actinomycetota > Microbacterium)
Projected from a reference pathway through KEGG orthologs, so not all of it need apply to this organism.
Class: Metabolism > Amino acid metabolism

Proline biosynthesis, glutamate => proline (module M00015, complete in this genome)
(1) L-Glutamate => L-Glutamyl 5-phosphate. ATP + L-Glutamate <=> ADP + L-Glutamyl 5-phosphate (R00239, EC 2.7.2.11). Catalysed by glutamate 5-kinase: proB (N8K70_08055).
(2) L-Glutamyl 5-phosphate => L-Glutamate 5-semialdehyde. L-Glutamate 5-semialdehyde + Orthophosphate + NADP+ <=> L-Glutamyl 5-phosphate + NADPH + H+ (R03313, EC 1.2.1.41). Catalysed by glutamate-5-semialdehyde dehydrogenase: N8K70_08060.
(3) L-Glutamate 5-semialdehyde <=> (S)-1-Pyrroline-5-carboxylate. L-Glutamate 5-semialdehyde <=> (S)-1-Pyrroline-5-carboxylate + H2O (R03314). Non-enzymatic.
(4) (S)-1-Pyrroline-5-carboxylate <=> L-Proline. L-Proline + NADP+ <=> (S)-1-Pyrroline-5-carboxylate + NADPH + H+ (R01251, EC 1.5.1.2). Catalysed by pyrroline-5-carboxylate reductase: proC (N8K70_02575).

Proline degradation, proline => glutamate (module M00970, complete in this genome)
(1) L-Proline => (S)-1-Pyrroline-5-carboxylate. L-Proline + Quinone <=> (S)-1-Pyrroline-5-carboxylate + Hydroquinone (R01253, EC 1.5.5.2). Catalysed by RHH-type transcriptional regulator, proline utilization regulon repressor / proline dehydrogenase / delta 1-pyrroline-5-carboxylate dehydrogenase: N8K70_01700, N8K70_02180.
(2) (S)-1-Pyrroline-5-carboxylate <=> L-Glutamate 5-semialdehyde. L-Glutamate 5-semialdehyde <=> (S)-1-Pyrroline-5-carboxylate + H2O (R03314). Non-enzymatic.
(3) L-Glutamate 5-semialdehyde => L-Glutamate. L-Glutamate 5-semialdehyde + NADP+ + H2O <=> L-Glutamate + NADPH + H+ (R13148, EC 1.2.1.88). Catalysed by RHH-type transcriptional regulator, proline utilization regulon repressor / proline dehydrogenase / delta 1-pyrroline-5-carboxylate dehydrogenase: N8K70_01700, N8K70_02180.

Proline metabolism (module M00972, partly present)
(1) L-Ornithine <=> L-Glutamate 5-semialdehyde. L-Ornithine + 2-Oxoglutarate <=> L-Glutamate 5-semialdehyde + L-Glutamate (R00667, EC 2.6.1.13). Catalysed by ornithine--oxo-acid transaminase: rocD (N8K70_02235).
(2) L-Glutamate 5-semialdehyde <=> (S)-1-Pyrroline-5-carboxylate. L-Glutamate 5-semialdehyde <=> (S)-1-Pyrroline-5-carboxylate + H2O (R03314). Non-enzymatic.
(3) (S)-1-Pyrroline-5-carboxylate <=> L-Proline. L-Proline + NAD+ <=> (S)-1-Pyrroline-5-carboxylate + NADH + H+ (R01248, EC 1.5.1.2). Catalysed by pyrroline-5-carboxylate reductase: proC. Alternatively: Reaction R01251 (proC), as in step 4 of module M00015.
(4) L-Proline => (S)-1-Pyrroline-5-carboxylate. Reaction R01253 (N8K70_01700, N8K70_02180), as in step 1 of module M00970.

Polyamine biosynthesis, arginine => ornithine => putrescine (module M00134, partly present)
(1) L-Arginine => L-Ornithine. L-Arginine + H2O <=> L-Ornithine + Urea (R00551, EC 3.5.3.1). Catalysed by arginase: N8K70_12265. Alternatively: L-Arginine + 2 H2O <=> L-Ornithine + CO2 + 2 Ammonia (R13308, EC 3.5.3.27). Catalysed by arginine dihydrolase: N8K70_02230.
(2) L-Ornithine => Putrescine. Reaction R00670. No gene is listed for this step.

Further reactions
- N4-Acetylaminobutanal => 4-Acetamidobutanoate. N4-Acetylaminobutanal + NAD+ + H2O <=> 4-Acetamidobutanoate + NADH + H+ (R05050, EC 1.2.1.3). Catalysed by aldehyde dehydrogenase (NAD+): N8K70_15945, N8K70_16540, N8K70_16620.
- gamma-Glutamyl-gamma-aminobutyraldehyde => 4-(L-gamma-Glutamylamino)butanoate. gamma-Glutamyl-gamma-aminobutyraldehyde + NAD+ + H2O <=> 4-(L-gamma-Glutamylamino)butanoate + NADH + H+ (R07417, EC 1.2.1.99). Catalysed by 4-(gamma-glutamylamino)butanal dehydrogenase: N8K70_04965.
- gamma-Glutamyl-gamma-aminobutyraldehyde => 4-(L-gamma-Glutamylamino)butanoate. gamma-Glutamyl-gamma-aminobutyraldehyde + NADP+ + H2O <=> 4-(L-gamma-Glutamylamino)butanoate + NADPH + H+ (R07418, EC 1.2.1.99). Catalysed by 4-(gamma-glutamylamino)butanal dehydrogenase: N8K70_04965.
- 4-Guanidinobutanamide => 4-Guanidinobutanoate. 4-Guanidinobutanamide + H2O <=> 4-Guanidinobutanoate + Ammonia (R03180, EC 3.5.1.4). Catalysed by amidase: N8K70_12070, N8K70_15395.
- Putrescine => 4-Aminobutyraldehyde. Putrescine + Oxygen + H2O <=> 4-Aminobutyraldehyde + Ammonia + Hydrogen peroxide (R01151, EC 1.4.3.10). Catalysed by putrescine oxidase: N8K70_03080.
- 4-Aminobutyraldehyde => 4-Aminobutanoate. 4-Aminobutyraldehyde + NADP+ + H2O <=> 4-Aminobutanoate + NADPH + H+ (R01986, EC 1.2.1.3). Catalysed by aldehyde dehydrogenase (NAD+): N8K70_15945, N8K70_16540, N8K70_16620.
- 4-Aminobutyraldehyde => 4-Aminobutanoate. 4-Aminobutyraldehyde + NAD+ + H2O <=> 4-Aminobutanoate + NADH + H+ (R02549, EC 1.2.1.3). Catalysed by aldehyde dehydrogenase (NAD+): N8K70_15945, N8K70_16540, N8K70_16620.
- Putrescine => N-Acetylputrescine. Acetyl-CoA + Putrescine <=> CoA + N-Acetylputrescine (R01154, EC 2.3.1.57). Catalysed by diamine N-acetyltransferase: N8K70_04805.
- Putrescine => 4-Aminobutyraldehyde. Putrescine + Pyruvate <=> 4-Aminobutyraldehyde + L-Alanine (R08714, EC 2.6.1.113). Catalysed by putrescine---pyruvate transaminase: N8K70_01470.
- Creatinine <=> Creatine. Creatinine + H2O <=> Creatine (R01884, EC 3.5.2.10). Catalysed by creatinine amidohydrolase: N8K70_04300.
- Creatinine => N-Methylhydantoin. Creatinine + H2O <=> N-Methylhydantoin + Ammonia (R02922, EC 3.5.4.21). Catalysed by cytosine/creatinine deaminase: N8K70_04275.
- N-Methylhydantoin <=> N-Carbamoylsarcosine. ATP + N-Methylhydantoin + 2 H2O <=> ADP + Orthophosphate + N-Carbamoylsarcosine (R03187, EC 3.5.2.14). Catalysed by N-methylhydantoinase A: N8K70_01805, N8K70_01845; N-methylhydantoinase B: N8K70_01810, N8K70_01850.
- L-Glutamate 5-semialdehyde => L-Glutamate. L-Glutamate 5-semialdehyde + NAD+ + H2O <=> L-Glutamate + NADH + H+ (R00245, EC 1.2.1.88). Catalysed by RHH-type transcriptional regulator, proline utilization regulon repressor / proline dehydrogenase / delta 1-pyrroline-5-carboxylate dehydrogenase: N8K70_01700, N8K70_02180.
- (S)-1-Pyrroline-5-carboxylate => L-Glutamate. (S)-1-Pyrroline-5-carboxylate + NAD+ + 2 H2O <=> L-Glutamate + NADH + H+ (R00707, EC 1.2.1.88). Catalysed by RHH-type transcriptional regulator, proline utilization regulon repressor / proline dehydrogenase / delta 1-pyrroline-5-carboxylate dehydrogenase: N8K70_01700, N8K70_02180.
- L-1-Pyrroline-3-hydroxy-5-carboxylate => Hydroxyproline. Hydroxyproline + NAD+ <=> L-1-Pyrroline-3-hydroxy-5-carboxylate + NADH + H+ (R03291, EC 1.5.1.2). Catalysed by pyrroline-5-carboxylate reductase: proC.
- L-1-Pyrroline-3-hydroxy-5-carboxylate => Hydroxyproline. Hydroxyproline + NADP+ <=> L-1-Pyrroline-3-hydroxy-5-carboxylate + NADPH + H+ (R03293, EC 1.5.1.2). Catalysed by pyrroline-5-carboxylate reductase: proC.
- L-4-Hydroxyglutamate semialdehyde => L-erythro-4-Hydroxyglutamate. L-erythro-4-Hydroxyglutamate + NADH + H+ <=> L-4-Hydroxyglutamate semialdehyde + NAD+ + H2O (R05051, EC 1.2.1.88). Catalysed by RHH-type transcriptional regulator, proline utilization regulon repressor / proline dehydrogenase / delta 1-pyrroline-5-carboxylate dehydrogenase: N8K70_01700, N8K70_02180.
- L-erythro-4-Hydroxyglutamate => (4R)-4-Hydroxy-2-oxoglutarate. L-erythro-4-Hydroxyglutamate + 2-Oxoglutarate <=> (4R)-4-Hydroxy-2-oxoglutarate + L-Glutamate (R05052, EC 2.6.1.1). Catalysed by aspartate aminotransferase: N8K70_02890, N8K70_03165.
- L-1-Pyrroline-3-hydroxy-5-carboxylate => L-erythro-4-Hydroxyglutamate. L-1-Pyrroline-3-hydroxy-5-carboxylate + NAD+ + 2 H2O <=> L-erythro-4-Hydroxyglutamate + NADH + H+ (R04444, EC 1.2.1.88). Catalysed by RHH-type transcriptional regulator, proline utilization regulon repressor / proline dehydrogenase / delta 1-pyrroline-5-carboxylate dehydrogenase: N8K70_01700, N8K70_02180.
- L-1-Pyrroline-3-hydroxy-5-carboxylate => L-erythro-4-Hydroxyglutamate. L-1-Pyrroline-3-hydroxy-5-carboxylate + NADP+ + 2 H2O <=> L-erythro-4-Hydroxyglutamate + NADPH + H+ (R04445, EC 1.2.1.88). Catalysed by RHH-type transcriptional regulator, proline utilization regulon repressor / proline dehydrogenase / delta 1-pyrroline-5-carboxylate dehydrogenase: N8K70_01700, N8K70_02180.
- L-Ornithine <=> L-Proline. L-Ornithine <=> L-Proline + Ammonia (R00671, EC 4.3.1.12). Catalysed by ornithine cyclodeaminase: N8K70_14330.

Modules complete in this genome
- Proline biosynthesis, glutamate => proline (M00015)
- Proline degradation, proline => glutamate (M00970)
